Glycine biosynthesis in Azospirillum cavernae

Class: Amino-acid biosynthesis. Proteins placed by automatic annotation (unreviewed entries).

Sub-pathway: glycine from L-serine
Step 1 of 1: glycine hydroxymethyltransferase (EC 2.1.2.1). Genes: glyA (D3877_20370, A0A418VRS3), glyA (D3877_19535, A0A418VYR1)
  (6R)-5,10-methylene-5,6,7,8-tetrahydrofolate + glycine + H2O = (6S)-5,6,7,8-tetrahydrofolate + L-serine [RHEA:15481]
